MapMan bin: RNA processing > pre-mRNA splicing > spliceosome-associated non-snRNP MOS4-associated complex (MAC) > core components > component PRL1/MAC2
Species: Setaria italica
Database: MapMan bin assignment (PLAZA 5.0)
Identifier: 16.2.5.1.3
Parent bin: RNA processing > pre-mRNA splicing > spliceosome-associated non-snRNP MOS4-associated complex (MAC) > core components

Genes assigned to this bin (1):
- Seita.9G215000
